A KEGG organism pathway
Organism: Cellulomonas palmilytica (Prokaryotes > Bacteria > Actinomycetota > Cellulomonas)
Projected from a reference pathway through KEGG orthologs, so not all of it need apply to this organism.

[Genes]
F1D97_07890: 16S ribosomal RNA [K01977]
F1D97_10455: 16S ribosomal RNA [K01977]
F1D97_07895: 23S ribosomal RNA [K01980]
F1D97_10460: 23S ribosomal RNA [K01980]
rrf (F1D97_07900): 5S ribosomal RNA [K01985]
rrf (F1D97_10465): 5S ribosomal RNA [K01985]
rpsA (F1D97_11930): 30S ribosomal protein S1 [K02945]
rpsB (F1D97_09625): 30S ribosomal protein S2 [K02967]
rpsC (F1D97_16265): 30S ribosomal protein S3 [K02982]
rpsD (F1D97_12050): 30S ribosomal protein S4 [K02986]
rpsE (F1D97_16210): 30S ribosomal protein S5 [K02988]
rpsF (F1D97_03460): 30S ribosomal protein S6 [K02990]
rpsG (F1D97_16340): 30S ribosomal protein S7 [K02992]
rpsH (F1D97_16225): 30S ribosomal protein S8 [K02994]
rpsI (F1D97_15965): 30S ribosomal protein S9 [K02996]
rpsJ (F1D97_16300): 30S ribosomal protein S10 [K02946]
rpsK (F1D97_16135): 30S ribosomal protein S11 [K02948]
F1D97_16345: 30S ribosomal protein S12 [K02950]
rpsM (F1D97_16140): 30S ribosomal protein S13 [K02952]
F1D97_16230: type Z 30S ribosomal protein S14 [K02954]
rpsO (F1D97_09755): 30S ribosomal protein S15 [K02956]
rpsP (F1D97_09555): 30S ribosomal protein S16 [K02959]
rpsQ (F1D97_16250): 30S ribosomal protein S17 [K02961]
F1D97_03470: 30S ribosomal protein S18 [K02963]
rpsS (F1D97_16275): 30S ribosomal protein S19 [K02965]
rpsT (F1D97_13955): 30S ribosomal protein S20 [K02968]
rplA (F1D97_16395): 50S ribosomal protein L1 [K02863]
rplB (F1D97_16280): 50S ribosomal protein L2 [K02886]
rplC (F1D97_16295): 50S ribosomal protein L3 [K02906]
rplD (F1D97_16290): 50S ribosomal protein L4 [K02926]
rplE (F1D97_16235): 50S ribosomal protein L5 [K02931]
rplF (F1D97_16220): 50S ribosomal protein L6 [K02933]
rplI (F1D97_03475): 50S ribosomal protein L9 [K02939]
rplJ (F1D97_16370): 50S ribosomal protein L10 [K02864]
rplK (F1D97_16400): 50S ribosomal protein L11 [K02867]
rplL (F1D97_16365): 50S ribosomal protein L7/L12 [K02935]
rplM (F1D97_15970): 50S ribosomal protein L13 [K02871]
rplN (F1D97_16245): 50S ribosomal protein L14 [K02874]
rplO (F1D97_16200): 50S ribosomal protein L15 [K02876]
rplP (F1D97_16260): 50S ribosomal protein L16 [K02878]
rplQ (F1D97_16125): 50S ribosomal protein L17 [K02879]
rplR (F1D97_16215): 50S ribosomal protein L18 [K02881]
rplS (F1D97_09575): 50S ribosomal protein L19 [K02884]
rplT (F1D97_10325): 50S ribosomal protein L20 [K02887]
rplU (F1D97_14215): 50S ribosomal protein L21 [K02888]
rplV (F1D97_16270): 50S ribosomal protein L22 [K02890]
rplW (F1D97_16285): 50S ribosomal protein L23 [K02892]
rplX (F1D97_16240): 50S ribosomal protein L24 [K02895]
F1D97_06655: 50S ribosomal protein L25/general stress protein Ctc [K02897]
rpmA (F1D97_14210): 50S ribosomal protein L27 [K02899]
F1D97_14330: 50S ribosomal protein L28 [K02902]
F1D97_16255: 50S ribosomal protein L29 [K02904]
rpmD (F1D97_16205): 50S ribosomal protein L30 [K02907]
rpmE (F1D97_07680): 50S ribosomal protein L31 [K02909]
rpmF (F1D97_14290): 50S ribosomal protein L32 [K02911]
rpmG (F1D97_16490): 50S ribosomal protein L33 [K02913]
rpmH (F1D97_03335): 50S ribosomal protein L34 [K02914]
rpmI (F1D97_10320): 50S ribosomal protein L35 [K02916]
rpmJ (F1D97_16145): 50S ribosomal protein L36 [K02919]

The pathway described above: Ribosome - Cellulomonas palmilytica
KEGG pathway cpal03010
Class: Genetic Information Processing > Translation
